Pyrimidine biosynthesis in Thermoleptolyngbya sichuanensis A183

Genome GCF_013177315.1 (Cyanobacteriota); 9 of 10 orthologous groups present.

- PyrB, Asparta (COG0540; Hte carbamoyltransferase, catalytic subunit): HPC62_RS18200 (WP_172357933.1, 344 aa)
- AllB, Dihydroorotase (COG0044; EC 3.5.2.3): HPC62_RS04935 (WP_172354019.1, 433 aa), HPC62_RS13580 (WP_172356498.1, 448 aa), HPC62_RS15175 (WP_172357013.1, 473 aa)
- PyrD, Dihydroorotate dehydrogenase (COG0167; EC 1.3.5.2): HPC62_RS04570 (WP_172358778.1, 385 aa)
- PyrE, Orotate phosphoribosyltransferase (COG0461; EC 2.4.2.10): HPC62_RS18405 (WP_172357983.1, 209 aa)
- PyrF, Orotidine-5'-phosphate decarboxylase (COG0284; EC 4.1.1.23): HPC62_RS09440 (WP_172355123.1, 270 aa)
- Adk, Adenylate kinase (COG0563; EC 2.7.4.3): HPC62_RS17360 (WP_205370746.1, 137 aa), HPC62_RS21360 (WP_172358429.1, 184 aa), HPC62_RS23755 (WP_205370744.1, 43 aa)
- PyrH, Uridylate kinase (COG0528; EC 2.7.4.22): HPC62_RS19405 (WP_172359061.1, 242 aa)
- Ndk, Nucleoside diphosphate kinase (COG0105; EC 2.7.4.6): HPC62_RS05490 (WP_172354111.1, 149 aa)
- PyrG, CTP synthase (UTP-ammonia lyase) (COG0504; EC 6.3.4.2): HPC62_RS17160 (WP_172357617.1, 548 aa)
Not found in this genome: PyrC (COG0418)
